# External stimuli response > drought > stomatal closure signalling > calcium sensor (CAS)

Organism: Ceratophyllum demersum
Source: MapMan bin assignment (PLAZA 5.0)

Genes assigned to this bin (2):
- CDE01G0597
- CDE02G3844

Identifier: 26.5.1.2
Parent bin: External stimuli response > drought > stomatal closure signalling
